A KEGG organism pathway
Organism: Zymomonas mobilis subsp. mobilis CP4 = NRRL B-14023 (Prokaryotes > Bacteria > Alphaproteobacteria > Zymomonas)
Genes are placed on KEGG's reference pathway by orthology. The organism may not use every step.

Reaction sequence 1:
1. L-Aspartate => 4-Phospho-L-aspartate. ATP + L-Aspartate <=> ADP + 4-Phospho-L-aspartate (R00480, EC 2.7.2.4). Catalysed by aspartate kinase: ZCP4_1507.
2. 4-Phospho-L-aspartate => L-Aspartate 4-semialdehyde. L-Aspartate 4-semialdehyde + Orthophosphate + NADP+ <=> 4-Phospho-L-aspartate + NADPH + H+ (R02291, EC 1.2.1.11). Catalysed by aspartate-semialdehyde dehydrogenase: ZCP4_1724.
3. L-Aspartate 4-semialdehyde <=> L-Homoserine. L-Homoserine + NAD+ <=> L-Aspartate 4-semialdehyde + NADH + H+ (R01773, EC 1.1.1.3). Catalysed by homoserine dehydrogenase: ZCP4_0800. Alternatively: L-Homoserine + NADP+ <=> L-Aspartate 4-semialdehyde + NADPH + H+ (R01775, EC 1.1.1.3). Catalysed by homoserine dehydrogenase: ZCP4_0800.
4. L-Homoserine => O-Phospho-L-homoserine. ATP + L-Homoserine <=> ADP + O-Phospho-L-homoserine (R01771, EC 2.7.1.39). Catalysed by homoserine kinase type II: ZCP4_1558.
5. O-Phospho-L-homoserine => L-Threonine. O-Phospho-L-homoserine + H2O <=> L-Threonine + Orthophosphate (R01466, EC 4.2.3.1). Catalysed by threonine synthase: ZCP4_1291.

Reaction sequence 2:
1. 3-Phospho-D-glycerate <=> 3-Phosphonooxypyruvate. 3-Phospho-D-glycerate + NAD+ <=> 3-Phosphonooxypyruvate + NADH + H+ (R01513, EC 1.1.1.95). Catalysed by D-3-phosphoglycerate dehydrogenase / 2-oxoglutarate reductase: ZCP4_1477.
2. 3-Phosphonooxypyruvate <=> O-Phospho-L-serine. O-Phospho-L-serine + 2-Oxoglutarate <=> 3-Phosphonooxypyruvate + L-Glutamate (R04173, EC 2.6.1.52). Catalysed by phosphoserine aminotransferase: ZCP4_1478.
3. O-Phospho-L-serine => L-Serine. O-Phospho-L-serine + H2O <=> L-Serine + Orthophosphate (R00582, EC 3.1.3.3). Catalysed by phosphoserine phosphatase: ZCP4_0194.

Further reactions:
- Glycine <=> L-Serine. 5,10-Methylenetetrahydrofolate + Glycine + H2O <=> Tetrahydrofolate + L-Serine (R00945, EC 2.1.2.1). Catalysed by glycine hydroxymethyltransferase: ZCP4_0133.
- L-Serine => Pyruvate. L-Serine <=> Pyruvate + Ammonia (R00220, EC 4.3.1.17, 4.3.1.19). Catalysed by L-serine dehydratase: ZCP4_1057; threonine dehydratase: ZCP4_0065.
- Dihydrolipoylprotein => Lipoylprotein. Dihydrolipoylprotein + NAD+ <=> Lipoylprotein + NADH + H+ (R03815, EC 1.8.1.4). Catalysed by dihydrolipoyl dehydrogenase: ZCP4_0771.
- L-Threonine <=> Glycine. L-Threonine <=> Glycine + Acetaldehyde (R00751, EC 4.1.2.48). Catalysed by threonine aldolase: ZCP4_0009.
- Glycine => 5-Aminolevulinate. Succinyl-CoA + Glycine <=> 5-Aminolevulinate + CoA + CO2 (R00830, EC 2.3.1.37). Catalysed by 5-aminolevulinate synthase: ZCP4_0135.
- Glycine <=> L-Allothreonine. L-Allothreonine <=> Glycine + Acetaldehyde (R06171, EC 4.1.2.48). Catalysed by threonine aldolase: ZCP4_0009.
- L-Threonine => 2-Oxobutanoate. L-Threonine <=> 2-Oxobutanoate + Ammonia (R00996, EC 4.3.1.19). Catalysed by threonine dehydratase: ZCP4_0065.
- L-Serine => Phosphatidylserine. CDP-diacylglycerol + L-Serine <=> CMP + Phosphatidylserine (R01800, EC 2.7.8.8). Catalysed by CDP-diacylglycerol---serine O-phosphatidyltransferase: ZCP4_0172.
- L-Serine => L-Tryptophan. L-Serine + Indoleglycerol phosphate <=> L-Tryptophan + D-Glyceraldehyde 3-phosphate + H2O (R02722, EC 4.2.1.20). Catalysed by tryptophan synthase alpha chain: ZCP4_0698; tryptophan synthase beta chain: ZCP4_0697.
- D-Glycerate <=> Hydroxypyruvate. D-Glycerate + NAD+ <=> Hydroxypyruvate + NADH + H+ (R01388, EC 1.1.1.81). Catalysed by glyoxylate/hydroxypyruvate reductase: ZCP4_1299.
- D-Glycerate <=> Hydroxypyruvate. D-Glycerate + NADP+ <=> Hydroxypyruvate + NADPH + H+ (R01392, EC 1.1.1.79, 1.1.1.81). Catalysed by glyoxylate/hydroxypyruvate reductase: ZCP4_1299.
- D-Glycerate => 2-Phospho-D-glycerate. D-Glycerate + ATP <=> 2-Phospho-D-glycerate + ADP (R08572, EC 2.7.1.165). Catalysed by glycerate 2-kinase: ZCP4_1167.
- 2-Phospho-D-glycerate <=> 3-Phospho-D-glycerate (R01518, EC 5.4.2.11). Catalysed by 2,3-bisphosphoglycerate-dependent phosphoglycerate mutase: ZCP4_0092.

This pathway is Glycine, serine and threonine metabolism - Zymomonas mobilis subsp. mobilis CP4 = NRRL B-14023.
KEGG pathway zmi00260
Class: Metabolism > Amino acid metabolism

Serine is derived from 3-phospho-D-glycerate, an intermediate of glycolysis, and glycine is derived from serine. Threonine is an essential amino acid, which animals cannot synthesize. In bacteria and plants, threonine is derived from aspartate.

Modules complete in this genome:
- Serine biosynthesis, glycerate-3P => serine (M00020)
- Threonine biosynthesis, aspartate => homoserine => threonine (M00018)
